One subsystem of EMBL GEMs Dyadobacter koreensis DSM 19938, a genome-scale metabolic model of Dyadobacter koreensis DSM 19938: 4 reactions and 2 genes.
The model file names no subsystems; reactions are grouped by the subsystem or pathway that their identifiers have in BiGG, VMH, KEGG or MetaCyc, so a group may be only a fragment of its pathway.

1. Alpha-glucuronidase, de-branching xylan
   H2O + Xylan (4 backbone units, 1 glcur side chain) ⇌ D-Glucuronate + Xylotetraose  (cytosol)
   Genes: WP_090335545.1

2. Exo-xylosidase
   3 H2O + Xylotetraose ⇌ 4 D-Xylose  (cytosol)

3. Xylanase (endo-acting) (extracellular)
   H2O + Xylan (12 backbone units, 3 glcur side chain) → Xylan (4 backbone units, 1 glcur side chain) + Xylan (8 backbone units, 2 glcur side chain)  (extracellular space)
   Genes: WP_090335543.1

4. Xylanase (endo-acting) (extracellular)
   H2O + Xylan (8 backbone units, 2 glcur side chain) → 2 Xylan (4 backbone units, 1 glcur side chain)  (extracellular space)
   Genes: WP_090335543.1

Genes: WP_090335545.1, WP_090335543.1

Subsystem: Xylan Metabolism